Chorismate biosynthesis in Pulveribacter suum

Class: Metabolic intermediate biosynthesis. Proteins placed by automatic annotation (unreviewed entries).

Sub-pathway: chorismate from D-erythrose 4-phosphate and phosphoenolpyruvate
Step 1 of 7: 3-deoxy-7-phosphoheptulonate synthase (EC 2.5.1.54). Genes: C7H73_04250 (A0A2P1NIR6), C7H73_01745 (A0A2P1NPJ7)
  D-erythrose 4-phosphate + phosphoenolpyruvate + H2O = 7-phospho-2-dehydro-3-deoxy-D-arabino-heptonate + phosphate [RHEA:14717]
Step 2 of 7: 3-dehydroquinate synthase (EC 4.2.3.4). Genes: aroB (C7H73_14215, A0A2P1NNW7)
  7-phospho-2-dehydro-3-deoxy-D-arabino-heptonate = 3-dehydroquinate + phosphate [RHEA:21968]
Step 3 of 7: 3-dehydroquinate dehydratase (EC 4.2.1.10). Genes: aroQ (C7H73_10735, A0A2P1NM00)
  3-dehydroquinate = 3-dehydroshikimate + H2O [RHEA:21096]
Step 4 of 7: shikimate dehydrogenase (NADP(+)) (EC 1.1.1.25). Genes: aroE (C7H73_04290, A0A2P1NIZ2)
  shikimate + NADP(+) = 3-dehydroshikimate + NADPH + H(+) [RHEA:17737]
Step 5 of 7: shikimate kinase (EC 2.7.1.71). Genes: aroK (C7H73_02265, A0A2P1NHU8)
  shikimate + ATP = 3-phosphoshikimate + ADP + H(+) [RHEA:13121]
Step 6 of 7: 3-phosphoshikimate 1-carboxyvinyltransferase (EC 2.5.1.19). Genes: cmk (C7H73_09995, A0A2P1NLT2)
  3-phosphoshikimate + phosphoenolpyruvate = 5-O-(1-carboxyvinyl)-3-phosphoshikimate + phosphate [RHEA:21256]
Step 7 of 7: chorismate synthase (EC 4.2.3.5). Genes: aroC (C7H73_11695, A0A2P1NML0)
  5-O-(1-carboxyvinyl)-3-phosphoshikimate = chorismate + phosphate [RHEA:21020]
